Organism: Zea mays

Receptors in cell-cell communication lists:
- A0A1D6NN98: listed by PlantPhoneDB; from orthologs
- A0A317Y3B7: listed by PlantPhoneDB; from orthologs
- A0A317YB57: listed by PlantPhoneDB; from orthologs
- A0A317YF53: listed by PlantPhoneDB; from orthologs
- A0A3L6FJI7: listed by PlantPhoneDB; from orthologs
- A0A3L6FNQ7: listed by PlantPhoneDB; from orthologs
- A1YBM1: listed by PlantPhoneDB; from orthologs
- B6U4D1: listed by PlantPhoneDB; from orthologs
- LOC100037794: listed by PlantPhoneDB; from orthologs
- LOC103630365: listed by PlantPhoneDB; from orthologs
- LOC103637649: listed by PlantPhoneDB; from orthologs
- LOC103637742: listed by PlantPhoneDB; from orthologs
- LOC103649511: listed by PlantPhoneDB; from orthologs
- LOC103651635: listed by PlantPhoneDB; from orthologs
- LOC542509: listed by PlantPhoneDB; from orthologs
- dek1: listed by PlantPhoneDB; from orthologs

Ligand: A0A3L6EUV6